MapMan bin: RNA processing > organelle machinery > pre-mRNA splicing > plastidial RNA splicing > group-II intron splicing > basal splicing factor (RH3)
Species: Glycine max
Database: MapMan bin assignment (PLAZA 5.0)
Identifier: 16.11.4.1.1.5
Parent bin: RNA processing > organelle machinery > pre-mRNA splicing > plastidial RNA splicing > group-II intron splicing

Genes assigned to this bin (4):
- LOC100779706 (DEAD-box ATP-dependent RNA helicase 3, chloroplastic)
- LOC100789516 (DEAD-box ATP-dependent RNA helicase 3, chloroplastic)
- LOC100808574 (DEAD-box ATP-dependent RNA helicase 3, chloroplastic)
- LOC100815040 (DEAD-box ATP-dependent RNA helicase 3, chloroplastic)
